Pentose and glucuronate interconversions - Cannabis sativa (hemp)
KEGG pathway csav00040
Organism: Cannabis sativa (hemp) (Eukaryotes > Plants > Eudicots > Hemp family)
Genes are placed on KEGG's reference pathway by orthology. The organism may not use every step.
Class: Metabolism > Carbohydrate metabolism

[Pectin degradation (module M00081, complete in this genome)]
Step 1: Pectin => Pectate. Pectin + n H2O <=> n Methanol + Pectate (R02362, EC 3.1.1.11). Catalysed by pectinesterase: 115694822, 115695476, 115695518, 115701150, 115702125, 115703115, 115704819, 115704833, 115704950, 115705012, 115705851, 115706325, 115706484, 115707063, 115707185, 115707253, 115707813, 115710511, 115712928, 115714130, 115714299, 115717363, 115717497, 115717855, 115720742, 115723340, 115723392, 115725023, 133031029, 133031855, 133032532, 133035091, 133035092.
Step 2: Pectate => Digalacturonate. Pectate + H2O <=> Digalacturonate + Pectate (R02360, EC 3.2.1.15). Catalysed by polygalacturonase: 115697671, 115698648, 115704814, 115704889, 115706921, 115708768, 115708975, 115710195, 115710265, 115710337, 115710338, 115711203, 115711463, 115711542, 115713892, 115713893, 115723983, 115723984, 115723985, 115723986, 115723987, 115724657, 133031071, 133033563, 133034809, 133034812, 133036081.
Step 3: Digalacturonate => D-Galacturonate. Digalacturonate + H2O <=> 2 D-Galacturonate (R07413, EC 3.2.1.67). Catalysed by galacturan 1,4-alpha-galacturonidase: 115694864, 115699051, 115700127, 115700128, 115700129, 115700792, 115704244, 115704347, 115704862, 115705144, 115711185, 115711188, 115712320, 115712528, 115714906, 115723504, 133033626, 133033725, 133038125.

[UDP-GlcA biosynthesis, myo-inositol => GlcA => UDP-GlcA (module M00994, complete in this genome)]
Step 1: myo-Inositol => D-Glucuronate. myo-Inositol + Oxygen <=> D-Glucuronate + H2O (R01184, EC 1.13.99.1). Catalysed by inositol oxygenase: 115705058, 115707556, 115707575, 115722958.
Step 2: D-Glucuronate <=> D-Glucuronate 1-phosphate. ATP + D-Glucuronate <=> ADP + D-Glucuronate 1-phosphate (R01476, EC 2.7.1.43). Catalysed by glucuronokinase: 115699491.
Step 3: D-Glucuronate 1-phosphate <=> UDP-glucuronate. UTP + D-Glucuronate 1-phosphate <=> Diphosphate + UDP-glucuronate (R01381, EC 2.7.7.64). Catalysed by UDP-sugar pyrophosphorylase: 115698731, 115709730.

[Further reactions]
- UDP-glucose <=> UDP-glucuronate. UDP-glucose + H2O + 2 NAD+ <=> UDP-glucuronate + 2 NADH + 2 H+ (R00286, EC 1.1.1.22). Catalysed by UDPglucose 6-dehydrogenase: 115700715.
- D-Glucuronate <=> L-Gulonate. L-Gulonate + NADP+ <=> D-Glucuronate + NADPH + H+ (R01481, EC 1.1.1.2). Catalysed by alcohol dehydrogenase (NADP+): 115696860, 115697632, 115698079, 115722490.
- Xylitol <=> D-Xylulose. Xylitol + NAD+ <=> D-Xylulose + NADH + H+ (R01896, EC 1.1.1.14). Catalysed by L-iditol 2-dehydrogenase: 115715938, 115716344.
- D-Xylulose <=> D-Xylulose 5-phosphate. ATP + D-Xylulose <=> ADP + D-Xylulose 5-phosphate (R01639, EC 2.7.1.17). Catalysed by xylulokinase: 115709914.
- D-Glucose 1-phosphate => UDP-glucose. UTP + D-Glucose 1-phosphate <=> Diphosphate + UDP-glucose (R00289, EC 2.7.7.64, 2.7.7.9). Catalysed by UTP--glucose-1-phosphate uridylyltransferase: 115718719; UDP-sugar pyrophosphorylase: 115698731, 115709730.
- D-Xylose <=> D-Xylulose (R01432, EC 5.3.1.5). Catalysed by xylose isomerase: 115725457.
- Pectate => D-Galacturonate. Pectate + H2O <=> D-Galacturonate + Pectate (R01982, EC 3.2.1.15, 3.2.1.67). Catalysed by polygalacturonase: 115697671, 115698648, 115704814, 115704889, 115706921, 115708768, 115708975, 115710195, 115710265, 115710337, 115710338, 115711203, 115711463, 115711542, 115713892, 115713893, 115723983, 115723984, 115723985, 115723986, 115723987, 115724657, 133031071, 133033563, 133034809, 133034812, 133036081; galacturan 1,4-alpha-galacturonidase: 115694864, 115699051, 115700127, 115700128, 115700129, 115700792, 115704244, 115704347, 115704862, 115705144, 115711185, 115711188, 115712320, 115712528, 115714906, 115723504, 133033626, 133033725, 133038125.
- Pectate => 4-(4-Deoxy-alpha-D-gluc-4-enuronosyl)-D-galacturonate. Pectate <=> 4-(4-Deoxy-alpha-D-gluc-4-enuronosyl)-D-galacturonate + Pectate (R02361, EC 4.2.2.2). Catalysed by pectate lyase: 115698520, 115700926, 115701405, 115706008, 115707027, 115709399, 115709412, 115710428, 115710748, 115714751, 115714787, 115720319, 115722230.
- D-Ribulose 5-phosphate <=> D-Xylulose 5-phosphate (R01529, EC 5.1.3.1). Catalysed by ribulose-phosphate 3-epimerase: 115701276, 115709910.
- D-Ribulose <=> D-Ribulose 5-phosphate. ATP + D-Ribulose <=> ADP + D-Ribulose 5-phosphate (R01526, EC 2.7.1.47). Catalysed by D-ribulokinase: 115694724; D-ribulokinase: 115695959.

[Modules complete in this genome]
- Pectin degradation (M00081)
- UDP-GlcA biosynthesis, myo-inositol => GlcA => UDP-GlcA (M00994)
